# Nucleotide metabolism > purines > extracellular ATP > adenine uptake transporter (AZG)

Organism: Digitaria exilis
Source: MapMan bin assignment (PLAZA 5.0)

Genes assigned to this bin (2):
- Dexi3B01G0028300
- Dexi3A01G0027350

Identifier: 6.1.6.5
Parent bin: Nucleotide metabolism > purines > extracellular ATP
